# Predicted complex EDAR-EPHA3-KIT-MARCHF1 and others
Organism: Homo sapiens
Complex Portal accession: CPX-12360

Components:
1. KIT (Mast/stem cell growth factor receptor Kit, UniProt P10721)
2. EPHA3 (Ephrin type-A receptor 3, UniProt P29320)
3. UGCG (Ceramide glucosyltransferase, UniProt Q16739)
4. MARCHF1 (E3 ubiquitin-protein ligase MARCHF1, UniProt Q8TCQ1)
5. MOSPD1 (Motile sperm domain-containing protein 1, UniProt Q9UJG1)
6. EDAR (Tumor necrosis factor receptor superfamily member EDAR, UniProt Q9UNE0)
7. TMEM98 (Transmembrane protein 98, UniProt Q9Y2Y6)

hu.MAP: huMAP3_14909.1
Evidence: machine learning method evidence used in automatic assertion (ECO:0008004)